One subsystem of EMBL GEMs Thioflavicoccus mobilis 8321, a genome-scale metabolic model of Thioflavicoccus mobilis 8321: 20 reactions and 23 genes.
The model file names no subsystems; reactions are grouped by the subsystem or pathway that their identifiers have in BiGG, VMH, KEGG or MetaCyc, so a group may be only a fragment of its pathway.

reaction | equation | compartment | EC | gene rule | PMID
Adenylosuccinate synthase | L-Aspartate + GTP + IMP -> N6-(1,2-Dicarboxyethyl)-AMP + GDP + 2 H+ + Phosphate | cytosol | 6.3.4.4 | WP_015281255.1 | -
Adenylsuccinate lyase | N6-(1,2-Dicarboxyethyl)-AMP <-> AMP + Fumarate | cytosol | 4.3.2.2 | WP_015280400.1 | -
Adenylosuccinate lyase | (S)-2-[5-Amino-1-(5-phospho-D-ribosyl)imidazole-4-carboxamido]succinate <-> 5-Amino-1-(5-Phospho-D-ribosyl)imidazole-4-carboxamide + Fumarate | cytosol | 4.3.2.2 | WP_015280400.1 | -
Phosphoribosylaminoimidazolecarboxamide formyltransferase | 10-Formyltetrahydrofolate + 5-Amino-1-(5-Phospho-D-ribosyl)imidazole-4-carboxamide <-> 5-Formamido-1-(5-phospho-D-ribosyl)imidazole-4-carboxamide + 5,6,7,8-Tetrahydrofolate | cytosol | 2.1.2.3 | WP_015279210.1 | -
IMP cyclohydrolase | H2O + IMP <-> 5-Formamido-1-(5-phospho-D-ribosyl)imidazole-4-carboxamide | cytosol | 3.5.4.10 | WP_015279210.1 | -
Phosphoribosylglycinamide formyltransferase | 10-Formyltetrahydrofolate + N1-(5-Phospho-D-ribosyl)glycinamide <-> N2-Formyl-N1-(5-phospho-D-ribosyl)glycinamide + H+ + 5,6,7,8-Tetrahydrofolate | cytosol | 2.1.2.2 | WP_015280551.1 | -
Phosphoribosylformylglycinamidine synthase | ATP + N2-Formyl-N1-(5-phospho-D-ribosyl)glycinamide + L-Glutamine + H2O -> ADP + 2-(Formamido)-N1-(5-phospho-D-ribosyl)acetamidine + L-Glutamate + H+ + Phosphate | cytosol | 6.3.5.3 | WP_015281318.1 | -
Phosphoribosylaminoimidazole synthase | ATP + 2-(Formamido)-N1-(5-phospho-D-ribosyl)acetamidine -> ADP + 5-amino-1-(5-phospho-D-ribosyl)imidazole + 2 H+ + Phosphate | cytosol | 6.3.3.1 | WP_015280552.1 | -
Aspartate carbamoyltransferase | L-Aspartate + Carbamoyl phosphate -> N-Carbamoyl-L-aspartate + H+ + Phosphate | cytosol | 2.1.3.2 | WP_015281413.1 | -
Dihydroorotase | (S)-Dihydroorotate + H2O <-> N-Carbamoyl-L-aspartate + H+ | cytosol | 3.5.2.3 | WP_015281160.1 or WP_015281414.1 | -
CTP synthase (glutamine) | ATP + L-Glutamine + H2O + UTP -> ADP + CTP + L-Glutamate + 2 H+ + Phosphate | cytosol | 6.3.4.2 | WP_041604154.1 | -
Dihydroorotic acid (menaquinone-8) | (S)-Dihydroorotate + Menaquinone 8 -> Menaquinol 8 + Orotate | cytosol | - | WP_015281415.1 and WP_041603860.1 | -
Orotate phosphoribosyltransferase | Orotidine 5'-phosphate + Diphosphate <-> Orotate + 5-Phospho-alpha-D-ribose 1-diphosphate | cytosol | 2.4.2.10 | WP_015279730.1 | -
Glutamine phosphoribosyldiphosphate amidotransferase | L-Glutamine + H2O + 5-Phospho-alpha-D-ribose 1-diphosphate -> L-Glutamate + Diphosphate + 5-Phospho-beta-D-ribosylamine | cytosol | 2.4.2.14 | WP_015281495.1 | -
Phosphoribosylglycinamide synthase | ATP + Glycine + 5-Phospho-beta-D-ribosylamine <-> ADP + N1-(5-Phospho-D-ribosyl)glycinamide + H+ + Phosphate | cytosol | 6.3.4.13 | WP_015279212.1 | -
IMP dehydrogenase | H2O + IMP + NAD+ -> H+ + NADH + Xanthosine 5'-phosphate | cytosol | 1.1.1.205 | WP_015280234.1 or WP_015281081.1 or WP_015282379.1 or WP_041603707.1 | -
GMP synthase | ATP + Ammonium + Xanthosine 5'-phosphate -> AMP + GMP + 2 H+ + Diphosphate | cytosol | 6.3.5.2 | WP_015279659.1 | -
GMP synthase | ATP + L-Glutamine + H2O + Xanthosine 5'-phosphate -> AMP + L-Glutamate + GMP + 2 H+ + Diphosphate | cytosol | 6.3.5.2 | WP_015279659.1 or WP_015282380.1 | -
Orotidine-5'-phosphate decarboxylase | H+ + Orotidine 5'-phosphate -> CO2 + UMP | cytosol | 4.1.1.23 | WP_015280630.1 | -
Phosphoribosylaminoimidazolesuccinocarboxamide synthase | 5-amino-1-(5-phospho-D-ribosyl)imidazole-4-carboxylate + L-Aspartate + ATP -> (S)-2-[5-Amino-1-(5-phospho-D-ribosyl)imidazole-4-carboxamido]succinate + ADP + H+ + Phosphate | cytosol | 6.3.2.6 | WP_041603388.1 | -

Subsystem: Purine and Pyrimidine Biosynthesis